Organism: Aegilops umbellulata

Inferred computationally, by protein orthology, from the curated rice pathway; names of forms and residue numbers follow that pathway's proteins.

Steps (the source gives no order; links and order are inferred where one step's product is used by another):

1. Nuclear uptake of JAZ
Reaction: JAZ [cytosol] => JAZ [nucleoplasm]
Where:
  JAZ = any of AeUmb.TA1851.r1.6UG0017660, AeUmb.TA1851.r1.4UG0040690, AeUmb.TA1851.r1.4UG0040700, AeUmb.TA1851.r1.6UG0014010, AeUmb.TA1851.r1.6UG0010460, AeUmb.TA1851.r1.2UG0015040, AeUmb.TA1851.r1.2UG0036520, AeUmb.TA1851.r1.2UG0011910, AeUmb.TA1851.r1.2UG0003420, AeUmb.TA1851.r1.5UG0052620, Homologues of JAZ (Os09g0401300), AeUmb.TA1851.r1.5UG0022230
  Homologues of JAZ (Os09g0401300) = any of AeUmb.TA1851.r1.5UG0021480, AeUmb.TA1851.r1.5UG0021490
Leads to: step 2, step 8

2. JAZ binds MYC like
Reaction: JAZ + MYC like => JAZ/MYC complex
Compartment: nucleoplasm
Where:
  MYC like = any of AeUmb.TA1851.r1.3UG0005580, AeUmb.TA1851.r1.3UG0015480, AeUmb.TA1851.r1.1UG0019020, Homologues of MYC like (Os09g0519100)
  Homologues of MYC like (Os09g0519100) = any of AeUmb.TA1851.r1.5UG0031220, AeUmb.TA1851.r1.5UG0031250, AeUmb.TA1851.r1.5UG0031240, AeUmb.TA1851.r1.2UG0030500, AeUmb.TA1851.r1.5UG0031210, AeUmb.TA1851.r1.6UG0043190, AeUmb.TA1851.r1.5UG0031230
  JAZ/MYC complex = complex of JAZ, MYC like
Leads to: step 3, step 7

3. JAZ/MYC binds NINJA
Reaction: JAZ/MYC complex + NINJA => JAZ/MYC/NINJA complex
Compartment: nucleoplasm
Where:
  NINJA = any of AeUmb.TA1851.r1.6UG0045390, AeUmb.TA1851.r1.2UG0004170
  JAZ/MYC/NINJA complex = complex of JAZ/MYC complex, NINJA
Leads to: step 4

4. JAZ/MYC/NINJA binds TPL
Reaction: JAZ/MYC/NINJA complex + TPL => JAZ/MYC/NINJA/TPL complex
Compartment: nucleoplasm
Where:
  TPL = any of AeUmb.TA1851.r1.3UG0006840, AeUmb.TA1851.r1.7UG0008650
  JAZ/MYC/NINJA/TPL complex = complex of JAZ/MYC/NINJA complex, TPL
Leads to: step 5

5. JAZ/MYC/NINJA/TPL binds HDA19
Reaction: JAZ/MYC/NINJA/TPL complex + HDA19 like => JAZ/MYC/NINJA/TPL - HDA19
Compartment: nucleoplasm
Where:
  HDA19 like = any of AeUmb.TA1851.r1.4UG0023650, AeUmb.TA1851.r1.7UG0016470, AeUmb.TA1851.r1.4UG0023870
  JAZ/MYC/NINJA/TPL - HDA19 = complex of JAZ/MYC/NINJA/TPL complex, HDA19 like
Leads to: step 6

6. MYC induced transcription of JA induced genes
Reaction: MYC like => MYC induced transcription
Compartment: nucleoplasm
Inhibited by: JAZ/MYC/NINJA/TPL - HDA19

7. Transcription of OsOPR
Reaction: AeUmb.TA1851.r1.7UG0021240 => Transcription of OsOPR
Compartment: nucleoplasm
Activated by: MYC like
Inhibited by: JAZ/MYC complex

8. SLR1 (Os03g0707600) [cytosol] Transcription repression by SLR1 [nucleoplasm]
Reaction: AeUmb.TA1851.r1.6UG0012520 [cytosol] => Transcription repression by SLR1 [nucleoplasm]
Inhibited by: JAZ [nucleoplasm]

9. Jasmonate conjugation
Reaction: (-)-jasmonate + ATP + L-Ile => Jasmonyl-isoleucine + AMP + PPi
Compartment: cytosol
Enzyme or catalyst: Jasmonyl-isoleucine synthetase, ligase activity, forming carbon-nitrogen bonds (EC 6.3)
Where:
  L-Ile = L-isoleucine zwitterion
  Jasmonyl-isoleucine = (-)-Jasmonoyl-L-isoleucine
  Jasmonyl-isoleucine synthetase = any of AeUmb.TA1851.r1.3UG0004460, AeUmb.TA1851.r1.6UG0048870
Leads to: step 10

10. COI1 binds JA-Ile conjugate
Reaction: COI1 [cytosol] + Jasmonyl-isoleucine [cytosol] => COI1 bound to JA-Ile [cytoplasm]
Where:
  COI1 = any of AeUmb.TA1851.r1.3UG0025970, AeUmb.TA1851.r1.4UG0032970, AeUmb.TA1851.r1.1UG0027240
  COI1 bound to JA-Ile = complex of jasmonoyl-isoleucine, COI1
  jasmonoyl-isoleucine = (-)-Jasmonoyl-L-isoleucine
Leads to: step 11

11. Ubiquitination and proteosomal degradation of JAZ
Inputs: JAZ
Compartment: cytosol
Activated by: COI1 bound to JA-Ile [cytoplasm]

12. Nuclear uptake of JAV1
Reaction: JAV1 [cytosol] => JAV1 [nucleoplasm]
Where:
  JAV1 = any of AeUmb.TA1851.r1.4UG0026300, AeUmb.TA1851.r1.4UG0029550, AeUmb.TA1851.r1.7UG0052430, AeUmb.TA1851.r1.7UG0027400, AeUmb.TA1851.r1.2UG0044370
Leads to: step 13

13. JAV1 binds WRKY
Reaction: JAV1 + WRKY => JAV1 - WRKY
Compartment: nucleoplasm
Where:
  WRKY = any of AeUmb.TA1851.r1.3UG0006380, AeUmb.TA1851.r1.3UG0024030, AeUmb.TA1851.r1.3UG0015030, AeUmb.TA1851.r1.2UG0025140, Homologues of WRKY45-1 (Os05g0322900), AeUmb.TA1851.r1.2UG0002630, AeUmb.TA1851.r1.4UG0027270, AeUmb.TA1851.r1.2UG0052540, AeUmb.TA1851.r1.4UG0028800
  Homologues of WRKY45-1 (Os05g0322900) = any of AeUmb.TA1851.r1.7UG0015380, AeUmb.TA1851.r1.2UG0034450
  JAV1 - WRKY = complex of JAV1, WRKY

14. Ubiquitination and proteosomal degradation of JAV1
Inputs: JAV1
Compartment: cytosol

15. EIN3/EILI [cytosol] EIN3/EIL1 induced transcription [nucleoplasm]
Reaction: EIN3/EILI [cytosol] => EIN3/EIL1 induced transcription [nucleoplasm]
Where:
  EIN3/EILI = any of AeUmb.TA1851.r1.5UG0027390, AeUmb.TA1851.r1.4UG0029280, AeUmb.TA1851.r1.2UG0044230, AeUmb.TA1851.r1.7UG0004860

16. Transcription of PDF 2.1 like
Outputs: PDF 2.1 Like
Compartment: nucleoplasm
Activated by: ORA59/ERF Like
Where:
  PDF 2.1 Like = any of Homologues of PDF2.1 Like (Os03g0130300), Homologues of PDF2.1 Like (Os04g0189400), AeUmb.TA1851.r1.1UG0005130
  Homologues of PDF2.1 Like (Os03g0130300) = any of AeUmb.TA1851.r1.5UG0049140, AeUmb.TA1851.r1.5UG0049150, AeUmb.TA1851.r1.5UG0049130
  Homologues of PDF2.1 Like (Os04g0189400) = any of AeUmb.TA1851.r1.2UG0049000, AeUmb.TA1851.r1.2UG0049010
  ORA59/ERF Like = any of Homologues of ORA59/ERF Like (Os03g0860100), AeUmb.TA1851.r1.6UG0016130
  Homologues of ORA59/ERF Like (Os03g0860100) = any of AeUmb.TA1851.r1.1UG0032150, AeUmb.TA1851.r1.2UG0025270

17. ORA59/ERF Like [nucleoplasm] upregulation of ERF [nucleoplasm]
Reaction: ORA59/ERF Like => upregulation of ERF
Compartment: nucleoplasm
Activated by: EIN3/EILI [cytosol]

Members (66): AeUmb.TA1851.r1.1UG0005130, AeUmb.TA1851.r1.1UG0019020, AeUmb.TA1851.r1.1UG0027240, AeUmb.TA1851.r1.1UG0032150, AeUmb.TA1851.r1.2UG0002630, AeUmb.TA1851.r1.2UG0003420, AeUmb.TA1851.r1.2UG0004170, AeUmb.TA1851.r1.2UG0011910, AeUmb.TA1851.r1.2UG0015040, AeUmb.TA1851.r1.2UG0025140, AeUmb.TA1851.r1.2UG0025270, AeUmb.TA1851.r1.2UG0030500, AeUmb.TA1851.r1.2UG0034450, AeUmb.TA1851.r1.2UG0036520, AeUmb.TA1851.r1.2UG0044230, AeUmb.TA1851.r1.2UG0044370, AeUmb.TA1851.r1.2UG0049000, AeUmb.TA1851.r1.2UG0049010, AeUmb.TA1851.r1.2UG0052540, AeUmb.TA1851.r1.3UG0004460, AeUmb.TA1851.r1.3UG0005580, AeUmb.TA1851.r1.3UG0006380, AeUmb.TA1851.r1.3UG0006840, AeUmb.TA1851.r1.3UG0015030, AeUmb.TA1851.r1.3UG0015480, AeUmb.TA1851.r1.3UG0024030, AeUmb.TA1851.r1.3UG0025970, AeUmb.TA1851.r1.4UG0023650, AeUmb.TA1851.r1.4UG0023870, AeUmb.TA1851.r1.4UG0026300, AeUmb.TA1851.r1.4UG0027270, AeUmb.TA1851.r1.4UG0028800, AeUmb.TA1851.r1.4UG0029280, AeUmb.TA1851.r1.4UG0029550, AeUmb.TA1851.r1.4UG0032970, AeUmb.TA1851.r1.4UG0040690, AeUmb.TA1851.r1.4UG0040700, AeUmb.TA1851.r1.5UG0020370, AeUmb.TA1851.r1.5UG0021480, AeUmb.TA1851.r1.5UG0021490, AeUmb.TA1851.r1.5UG0022230, AeUmb.TA1851.r1.5UG0027390, AeUmb.TA1851.r1.5UG0031210, AeUmb.TA1851.r1.5UG0031220, AeUmb.TA1851.r1.5UG0031230, AeUmb.TA1851.r1.5UG0031240, AeUmb.TA1851.r1.5UG0031250, AeUmb.TA1851.r1.5UG0049130, AeUmb.TA1851.r1.5UG0049140, AeUmb.TA1851.r1.5UG0049150, AeUmb.TA1851.r1.5UG0052620, AeUmb.TA1851.r1.6UG0010460, AeUmb.TA1851.r1.6UG0012520, AeUmb.TA1851.r1.6UG0014010, AeUmb.TA1851.r1.6UG0016130, AeUmb.TA1851.r1.6UG0017660, AeUmb.TA1851.r1.6UG0043190, AeUmb.TA1851.r1.6UG0045390, AeUmb.TA1851.r1.6UG0048870, AeUmb.TA1851.r1.7UG0004860, AeUmb.TA1851.r1.7UG0008650, AeUmb.TA1851.r1.7UG0015380, AeUmb.TA1851.r1.7UG0016470, AeUmb.TA1851.r1.7UG0021240, AeUmb.TA1851.r1.7UG0027400, AeUmb.TA1851.r1.7UG0052430

Pathway: Jasmonic acid signaling
Plant Reactome R-AUM-6787011

Parent pathway: Hormone signaling, transport, and metabolism